A KEGG organism pathway
Organism: Raphidiopsis curvata (Prokaryotes > Bacteria > Cyanobacteriota > Raphidiopsis)
The steps and any description are KEGG's general ones. This genome's genes are matched to them by orthology.

Reactions
* Succinate semialdehyde => Succinate. Succinate semialdehyde + NAD+ + H2O <=> Succinate + NADH + H+ (R00713, EC 1.2.1.16). Catalysed by succinate-semialdehyde dehydrogenase / glutarate-semialdehyde dehydrogenase: NIES932_23390.
* Succinate semialdehyde => Succinate. Succinate semialdehyde + NADP+ + H2O <=> Succinate + NADPH + H+ (R00714, EC 1.2.1.16, 1.2.1.79). Catalysed by succinate-semialdehyde dehydrogenase / glutarate-semialdehyde dehydrogenase: NIES932_23390.
* L-Glutamate <=> Ammonia + 2-Oxoglutarate. L-Glutamate + NAD+ + H2O <=> 2-Oxoglutarate + Ammonia + NADH + H+ (R00243, EC 1.4.1.3). Catalysed by glutamate dehydrogenase (NAD(P)+): NIES932_19990.
* L-Glutamate <=> Ammonia + 2-Oxoglutarate. L-Glutamate + NADP+ + H2O <=> 2-Oxoglutarate + Ammonia + NADPH + H+ (R00248, EC 1.4.1.3). Catalysed by glutamate dehydrogenase (NAD(P)+): NIES932_19990.
* L-Glutamate => L-Glutamine. ATP + L-Glutamate + Ammonia <=> ADP + Orthophosphate + L-Glutamine (R00253, EC 6.3.1.2). Catalysed by glutamine synthetase: NIES932_10920.
* L-Glutamine => Ammonia + L-Glutamate. L-Glutamine + H2O <=> L-Glutamate + Ammonia (R00256, EC 3.5.1.2, 6.3.5.5). Catalysed by glutaminase: NIES932_14790; carbamoyl-phosphate synthase large subunit: carB (NIES932_11310); carbamoyl-phosphate synthase small subunit: NIES932_12080; phosphoribosylformylglycinamidine synthase subunit PurQ / glutaminase: NIES932_23510.
* L-Glutamine => Carbamoyl phosphate. 2 ATP + L-Glutamine + HCO3- + H2O <=> 2 ADP + Orthophosphate + L-Glutamate + Carbamoyl phosphate (R00575, EC 6.3.5.5). Catalysed by carbamoyl-phosphate synthase large subunit: carB; carbamoyl-phosphate synthase small subunit: NIES932_12080.
* L-Glutamine => D-Glucosamine 6-phosphate. L-Glutamine + D-Fructose 6-phosphate <=> L-Glutamate + D-Glucosamine 6-phosphate (R00768, EC 2.6.1.16). Catalysed by glutamine---fructose-6-phosphate transaminase (isomerizing): NIES932_23500.
* L-Glutamine => 5-Phosphoribosylamine. 5-Phosphoribosylamine + Diphosphate + L-Glutamate <=> L-Glutamine + 5-Phospho-alpha-D-ribose 1-diphosphate + H2O (R01072, EC 2.4.2.14). Catalysed by amidophosphoribosyltransferase: NIES932_09510.
* (S)-1-Pyrroline-5-carboxylate <=> L-Glutamate. (S)-1-Pyrroline-5-carboxylate + NAD+ + 2 H2O <=> L-Glutamate + NADH + H+ (R00707, EC 1.2.1.88). Catalysed by RHH-type transcriptional regulator, proline utilization regulon repressor / proline dehydrogenase / delta 1-pyrroline-5-carboxylate dehydrogenase: NIES932_01950.
* (S)-1-Pyrroline-5-carboxylate <=> L-Glutamate. (S)-1-Pyrroline-5-carboxylate + NADP+ + 2 H2O <=> L-Glutamate + NADPH + H+ (R00708, EC 1.2.1.88). Catalysed by RHH-type transcriptional regulator, proline utilization regulon repressor / proline dehydrogenase / delta 1-pyrroline-5-carboxylate dehydrogenase: NIES932_01950.
* Pyruvate => L-Alanine. L-Alanine + NAD+ + H2O <=> Pyruvate + Ammonia + NADH + H+ (R00396, EC 1.4.1.1). Catalysed by alanine dehydrogenase: NIES932_06600.
* L-Aspartate <=> Oxaloacetate. L-Aspartate + 2-Oxoglutarate <=> Oxaloacetate + L-Glutamate (R00355, EC 2.6.1.1). Catalysed by aspartate aminotransferase: NIES932_08180.
* L-Aspartate => Oxaloacetate. L-Aspartate + H2O + Oxygen <=> Oxaloacetate + Ammonia + Hydrogen peroxide (R00357, EC 1.4.3.16). Catalysed by L-aspartate oxidase: NIES932_07350.
* L-Asparagine => L-Aspartate. L-Asparagine + H2O <=> L-Aspartate + Ammonia (R00485, EC 3.5.1.1). Catalysed by L-asparaginase: NIES932_20590; L-asparaginase / beta-aspartyl-peptidase: NIES932_10080.
* N-Acetyl-L-aspartate => L-Aspartate. N-Acetyl-L-aspartate + H2O <=> Acetate + L-Aspartate (R00488, EC 3.5.1.15). Catalysed by aspartoacylase: NIES932_14120.
* L-Aspartate => Fumarate. L-Aspartate <=> Fumarate + Ammonia (R00490, EC 4.3.1.1). Catalysed by aspartate ammonia-lyase: NIES932_01410.
* L-Aspartate => N6-(1,2-Dicarboxyethyl)-AMP. GTP + IMP + L-Aspartate <=> GDP + Orthophosphate + N6-(1,2-Dicarboxyethyl)-AMP (R01135, EC 6.3.4.4). Catalysed by adenylosuccinate synthase: NIES932_29780.
* N6-(1,2-Dicarboxyethyl)-AMP => Fumarate. N6-(1,2-Dicarboxyethyl)-AMP <=> Fumarate + AMP (R01083, EC 4.3.2.2). Catalysed by adenylosuccinate lyase: NIES932_17780.
* L-Aspartate => N-Carbamoyl-L-aspartate. Carbamoyl phosphate + L-Aspartate <=> Orthophosphate + N-Carbamoyl-L-aspartate (R01397, EC 2.1.3.2). Catalysed by aspartate carbamoyltransferase catalytic subunit: NIES932_23100.
* L-Aspartate => N-(L-Arginino)succinate. ATP + L-Citrulline + L-Aspartate <=> AMP + Diphosphate + N-(L-Arginino)succinate (R01954, EC 6.3.4.5). Catalysed by argininosuccinate synthase: NIES932_16560.
* N-(L-Arginino)succinate => Fumarate. N-(L-Arginino)succinate <=> Fumarate + L-Arginine (R01086, EC 4.3.2.1). Catalysed by argininosuccinate lyase: NIES932_11730.

This pathway is Alanine, aspartate and glutamate metabolism - Raphidiopsis curvata.
KEGG pathway rcs00250
Class: Metabolism > Amino acid metabolism
